Organism: Coprobacter fastidiosus NSB1 = JCM 33896. Proteins placed by automatic annotation (unreviewed entries).

Sub-pathway: lipid IV(A) from (3R)-3-hydroxytetradecanoyl-[acyl-carrier-protein] and UDP-N-acetyl-alpha-D-glucosamine
Step 2 of 6: UDP-3-O-acyl-N-acetylglucosamine deacetylase (EC 3.5.1.108); 3-hydroxyacyl-[acyl-carrier-protein] dehydratase (EC 4.2.1.59). Genes: lpxC (BC742_2105, A0A495VQC9)
  a UDP-3-O-[(3R)-3-hydroxyacyl]-N-acetyl-alpha-D-glucosamine + H2O = a UDP-3-O-[(3R)-3-hydroxyacyl]-alpha-D-glucosamine + acetate [RHEA:67816]
  a (3R)-hydroxyacyl-[ACP] = a (2E)-enoyl-[ACP] + H2O [RHEA:13097]
Step 6 of 6: tetraacyldisaccharide 4'-kinase (EC 2.7.1.130). Genes: lpxK (BC742_2178, A0A495VL40)
  a lipid A disaccharide + ATP = a lipid IVA + ADP + H(+) [RHEA:67840]

Pathway: lipid IV(A) biosynthesis (glycolipid biosynthesis) in Coprobacter fastidiosus NSB1 = JCM 33896.
